Organism: Oryza sativa Japonica Group
Source: MapMan bin assignment (MapMan store resource 541)

Genes assigned to this bin (1):
- LOC4334952 (uncharacterized LOC4334952)

MapMan bin: Cellular respiration > oxidative phosphorylation > ATP synthase complex > membrane MF0 subcomplex > subunit e
Identifier: 2.4.6.1.5
Parent bin: Cellular respiration > oxidative phosphorylation > ATP synthase complex > membrane MF0 subcomplex
